A KEGG organism pathway
Organism: Buttiauxella sp. 3AFRM03 (Prokaryotes > Bacteria > Enterobacteria > Buttiauxella)
Projected from a reference pathway through KEGG orthologs, so not all of it need apply to this organism.

Reaction sequence 1:
(1) L-Glutamate => 4-Aminobutanoate. L-Glutamate <=> 4-Aminobutanoate + CO2 (R00261, EC 4.1.1.15). Catalysed by glutamate decarboxylase: D8682_13595.
(2) 4-Aminobutanoate <=> Succinate semialdehyde. 4-Aminobutanoate + 2-Oxoglutarate <=> Succinate semialdehyde + L-Glutamate (R01648, EC 2.6.1.19). Catalysed by 4-aminobutyrate aminotransferase: D8682_04265; 4-aminobutyrate aminotransferase / (S)-3-amino-2-methylpropionate transaminase / 5-aminovalerate transaminase: gabT (D8682_24160).
(3) Succinate semialdehyde => Succinate. Succinate semialdehyde + NAD+ + H2O <=> Succinate + NADH + H+ (R00713, EC 1.2.1.16, 1.2.1.24). Catalysed by succinate-semialdehyde dehydrogenase / glutarate-semialdehyde dehydrogenase: D8682_04260, D8682_17840; succinate-semialdehyde dehydrogenase: D8682_02675. Alternatively: Succinate semialdehyde + NADP+ + H2O <=> Succinate + NADPH + H+ (R00714, EC 1.2.1.16, 1.2.1.79). Catalysed by succinate-semialdehyde dehydrogenase / glutarate-semialdehyde dehydrogenase: D8682_04260, D8682_17840; succinate-semialdehyde dehydrogenase: D8682_02675.

Further reactions:
* L-Glutamate <=> Ammonia + 2-Oxoglutarate. L-Glutamate + NADP+ + H2O <=> 2-Oxoglutarate + Ammonia + NADPH + H+ (R00248, EC 1.4.1.13, 1.4.1.4). Catalysed by glutamate dehydrogenase (NADP+): D8682_09840; glutamate synthase (NADPH) large chain: D8682_17945; glutamate synthase (NADPH) small chain: D8682_17940.
* L-Glutamine + 2-Oxoglutarate => L-Glutamate. 2 L-Glutamate + NADP+ <=> L-Glutamine + 2-Oxoglutarate + NADPH + H+ (R00114, EC 1.4.1.13). Catalysed by glutamate synthase (NADPH) large chain: D8682_17945; glutamate synthase (NADPH) small chain: D8682_17940.
* L-Glutamate => L-Glutamine. ATP + L-Glutamate + Ammonia <=> ADP + Orthophosphate + L-Glutamine (R00253, EC 6.3.1.2). Catalysed by glutamine synthetase: D8682_15345.
* L-Glutamine => Ammonia + L-Glutamate. L-Glutamine + H2O <=> L-Glutamate + Ammonia (R00256, EC 3.5.1.2, 6.3.5.5). Catalysed by glutaminase: D8682_02680, D8682_20765; carbamoyl-phosphate synthase large subunit: D8682_19115; carbamoyl-phosphate synthase small subunit: D8682_19110.
* L-Glutamine => Carbamoyl phosphate. 2 ATP + L-Glutamine + HCO3- + H2O <=> 2 ADP + Orthophosphate + L-Glutamate + Carbamoyl phosphate (R00575, EC 6.3.5.5). Catalysed by carbamoyl-phosphate synthase large subunit: D8682_19115; carbamoyl-phosphate synthase small subunit: D8682_19110.
* 2-Oxoglutaramate => 2-Oxoglutarate. 2-Oxoglutaramate + H2O <=> 2-Oxoglutarate + Ammonia (R00269, EC 3.5.1.3). Catalysed by omega-amidase: D8682_10815.
* L-Glutamine => D-Glucosamine 6-phosphate. L-Glutamine + D-Fructose 6-phosphate <=> L-Glutamate + D-Glucosamine 6-phosphate (R00768, EC 2.6.1.16). Catalysed by glutamine---fructose-6-phosphate transaminase (isomerizing): glmS (D8682_15560).
* L-Glutamine => 5-Phosphoribosylamine. 5-Phosphoribosylamine + Diphosphate + L-Glutamate <=> L-Glutamine + 5-Phospho-alpha-D-ribose 1-diphosphate + H2O (R01072, EC 2.4.2.14). Catalysed by amidophosphoribosyltransferase: D8682_22490.
* (S)-1-Pyrroline-5-carboxylate <=> L-Glutamate. (S)-1-Pyrroline-5-carboxylate + NAD+ + 2 H2O <=> L-Glutamate + NADH + H+ (R00707, EC 1.2.1.88). Catalysed by RHH-type transcriptional regulator, proline utilization regulon repressor / proline dehydrogenase / delta 1-pyrroline-5-carboxylate dehydrogenase: D8682_07180.
* (S)-1-Pyrroline-5-carboxylate <=> L-Glutamate. (S)-1-Pyrroline-5-carboxylate + NADP+ + 2 H2O <=> L-Glutamate + NADPH + H+ (R00708, EC 1.2.1.88). Catalysed by RHH-type transcriptional regulator, proline utilization regulon repressor / proline dehydrogenase / delta 1-pyrroline-5-carboxylate dehydrogenase: D8682_07180.
* L-Alanine <=> Pyruvate. L-Alanine + 2-Oxoglutarate <=> Pyruvate + L-Glutamate (R00258, EC 2.6.1.2). Catalysed by alanine-synthesizing transaminase: D8682_22605.
* 2-Oxosuccinamate => Oxaloacetate. 2-Oxosuccinamate + H2O <=> Oxaloacetate + Ammonia (R00348, EC 3.5.1.3). Catalysed by omega-amidase: D8682_10815.
* L-Aspartate <=> Oxaloacetate. L-Aspartate + 2-Oxoglutarate <=> Oxaloacetate + L-Glutamate (R00355, EC 2.6.1.1). Catalysed by aspartate aminotransferase: D8682_07515.
* L-Aspartate => Oxaloacetate. L-Aspartate + H2O + Oxygen <=> Oxaloacetate + Ammonia + Hydrogen peroxide (R00357, EC 1.4.3.16). Catalysed by L-aspartate oxidase: D8682_21255.
* L-Aspartate => L-Asparagine. ATP + L-Aspartate + Ammonia <=> AMP + Diphosphate + L-Asparagine (R00483, EC 6.3.1.1). Catalysed by aspartate--ammonia ligase: D8682_15485.
* L-Asparagine => L-Aspartate. L-Asparagine + H2O <=> L-Aspartate + Ammonia (R00485, EC 3.5.1.1). Catalysed by L-asparaginase: D8682_24865; L-asparaginase / beta-aspartyl-peptidase: D8682_23290.
* L-Aspartate => Fumarate. L-Aspartate <=> Fumarate + Ammonia (R00490, EC 4.3.1.1). Catalysed by aspartate ammonia-lyase: aspA (D8682_13435).
* L-Aspartate <=> L-Asparagine. ATP + L-Aspartate + L-Glutamine + H2O <=> AMP + Diphosphate + L-Asparagine + L-Glutamate (R00578, EC 6.3.5.4). Catalysed by asparagine synthase (glutamine-hydrolysing): D8682_09055.
* L-Aspartate => N6-(1,2-Dicarboxyethyl)-AMP. GTP + IMP + L-Aspartate <=> GDP + Orthophosphate + N6-(1,2-Dicarboxyethyl)-AMP (R01135, EC 6.3.4.4). Catalysed by adenylosuccinate synthase: D8682_13255.
* N6-(1,2-Dicarboxyethyl)-AMP => Fumarate. N6-(1,2-Dicarboxyethyl)-AMP <=> Fumarate + AMP (R01083, EC 4.3.2.2). Catalysed by adenylosuccinate lyase: D8682_02850, D8682_07085, D8682_24580.
* L-Aspartate => N-Carbamoyl-L-aspartate. Carbamoyl phosphate + L-Aspartate <=> Orthophosphate + N-Carbamoyl-L-aspartate (R01397, EC 2.1.3.2). Catalysed by aspartate carbamoyltransferase catalytic subunit: pyrB (D8682_18325); aspartate carbamoyltransferase regulatory subunit: D8682_18320.
* L-Aspartate => N-(L-Arginino)succinate. ATP + L-Citrulline + L-Aspartate <=> AMP + Diphosphate + N-(L-Arginino)succinate (R01954, EC 6.3.4.5). Catalysed by argininosuccinate synthase: D8682_14895.
* N-(L-Arginino)succinate => Fumarate. N-(L-Arginino)succinate <=> Fumarate + L-Arginine (R01086, EC 4.3.2.1). Catalysed by argininosuccinate lyase: D8682_14890.

Name of this pathway: Alanine, aspartate and glutamate metabolism - Buttiauxella sp. 3AFRM03
KEGG pathway buf00250
Class: Metabolism > Amino acid metabolism

Modules complete in this genome:
* GABA (gamma-Aminobutyrate) shunt (M00027)
